Vitamin B2 metabolism in Bacteroides caccae ERR1022396
Subsystem of AGORA2 Bacteroides caccae ERR1022396, a genome-scale metabolic model of Bacteroides caccae ERR1022396, version 2.01. It holds 12 reactions and 11 genes.

1. 3,4-Dihydroxy-2-butanone-4-phosphate synthase, EC 4.1.99.12
   D-ribulose 5-phosphate(2-) -> 3,4-dihydroxy-2-butanone 4-phosphate + Formate + proton  (cytosol)
   Genes: ERR1022396.contigs.RAST.CDS.2381 and ERR1022396.contigs.RAST.CDS.2381
   MetaNetX MNXR26412

2. riboflavin synthase, EC 2.5.1.9
   4-(1-D-Ribitylamino)-5-aminouracil + 3,4-dihydroxy-2-butanone 4-phosphate -> 6,7-Dimethyl-8-(1-D-ribityl)lumazine + 2 Water + hydrogenphosphate  (cytosol)
   Genes: ERR1022396.contigs.RAST.CDS.2546
   MetaNetX MNXR82301

3. riboflavin synthase, EC 2.5.1.9
   2 6,7-Dimethyl-8-(1-D-ribityl)lumazine -> 4-(1-D-Ribitylamino)-5-aminouracil + Riboflavin  (cytosol)
   Genes: ERR1022396.contigs.RAST.CDS.548
   MetaNetX MNXR84099

4. Riboflavin Kinase, EC 2.7.1.26
   ATP + Riboflavin -> ADP + FMN + proton  (cytosol)
   Genes: ERR1022396.contigs.RAST.CDS.767 and ERR1022396.contigs.RAST.CDS.767
   KEGG R00549; MetaNetX MNXR103429

5. FMN Adenylyltransferase, EC 2.7.7.2
   ATP + FMN + proton -> Flavin adenine dinucleotide oxidized + Diphosphate  (cytosol)
   Genes: ERR1022396.contigs.RAST.CDS.767 and ERR1022396.contigs.RAST.CDS.767
   Rhea 17240; KEGG R00161; MetaNetX MNXR95501

6. Ferroxidase, EC 1.16.3.1
   4 Fe2+ + 4 proton + O2 -> 4 Fe3+ + 2 Water  (cytosol)
   Genes: ERR1022396.contigs.RAST.CDS.4372
   MetaNetX MNXR2250

7. GTP cyclohydrolase II, EC 3.5.4.25
   GTP + 3 Water -> 2,5-Diamino-6-hydroxy-4-(5-phosphoribosylamino)-pyrimidine + Formate + 2 proton + Diphosphate  (cytosol)
   Genes: ERR1022396.contigs.RAST.CDS.2381
   MetaNetX MNXR2835

8. diaminohydroxyphosphoribosylaminopyrimidine deaminase, EC 3.5.4.26
   2,5-Diamino-6-hydroxy-4-(5-phosphoribosylamino)-pyrimidine + Water + proton -> 5-Amino-6-(5-phosphoribosylamino)uracil + Ammonium  (cytosol)
   Genes: ERR1022396.contigs.RAST.CDS.3399 and ERR1022396.contigs.RAST.CDS.3399
   MetaNetX MNXR82287

9. 5-amino-6-(5-phosphoribosylamino)uracil reductase, EC 1.1.1.193
   5-Amino-6-(5-phosphoribosylamino)uracil + proton + Nicotinamide adenine dinucleotide phosphate - reduced -> 5-Amino-6-(5-phosphoribitylamino)uracil + Nicotinamide adenine dinucleotide phosphate  (cytosol)
   Genes: ERR1022396.contigs.RAST.CDS.3399
   MetaNetX MNXR745

10. pyrimidine phosphatase, EC 3.1.3.-
   5-Amino-6-(5-phosphoribitylamino)uracil + Water -> 4-(1-D-Ribitylamino)-5-aminouracil + hydrogenphosphate  (cytosol)
   MetaNetX MNXR4352

11. GTP diphosphokinase, EC 2.7.6.5
   ATP + GTP -> AMP + Guanosine 3-diphosphate 5-triphosphate + proton  (cytosol)
   Genes: ERR1022396.contigs.RAST.CDS.3811 or ERR1022396.contigs.RAST.CDS.4088
   MetaNetX MNXR69192

12. 5-Nucleotidase (dTMP), EC 3.1.3.35, 3.1.3.5, 3.1.3.89
   Water + NMN -> hydrogenphosphate + N-Ribosylnicotinamide  (cytosol)
   Genes: ERR1022396.contigs.RAST.CDS.735 or ERR1022396.contigs.RAST.CDS.734 or ERR1022396.contigs.RAST.CDS.4627
   MetaNetX MNXR15016